# Riboflavin metabolism - Listeria monocytogenes L312 (serotype 4b)
KEGG pathway lmol00740
Organism: Listeria monocytogenes L312 (serotype 4b) (Prokaryotes > Bacteria > Bacilli > Listeria)
Projected from a reference pathway through KEGG orthologs, so not all of it need apply to this organism.
Class: Metabolism > Metabolism of cofactors and vitamins

Reactions
- 5-Amino-6-(5'-phospho-D-ribitylamino)uracil => 5-Amino-6-(1-D-ribitylamino)uracil. 5-Amino-6-(5'-phospho-D-ribitylamino)uracil + H2O <=> 5-Amino-6-(1-D-ribitylamino)uracil + Orthophosphate (R07280, EC 3.1.3.104). Catalysed by 5-amino-6-(5-phospho-D-ribitylamino)uracil phosphatase: LMOL312_2281.
- Riboflavin => FMN. ATP + Riboflavin <=> ADP + FMN (R00549, EC 2.7.1.26). Catalysed by riboflavin kinase / FMN adenylyltransferase: ribF (LMOL312_1325).
- FMN => FAD. ATP + FMN <=> Diphosphate + FAD (R00161, EC 2.7.7.2). Catalysed by riboflavin kinase / FMN adenylyltransferase: ribF.
- FMN => Reduced FMN. Reduced FMN + NAD+ <=> FMN + NADH + H+ (R05705, EC 1.5.1.39). Catalysed by FMN reductase [NAD(P)H]: LMOL312_2127.
- FMN => Reduced FMN. Reduced FMN + NADP+ <=> FMN + NADPH + H+ (R05706, EC 1.5.1.38, 1.5.1.39). Catalysed by FMN reductase: LMOL312_2306; FMN reductase (NADPH): LMOL312_0302, nrfA (LMOL312_0937); FMN reductase [NAD(P)H]: LMOL312_2127.
- Dimethylallyl diphosphate => Dimethylallyl phosphate. Dimethylallyl diphosphate + H2O <=> Dimethylallyl phosphate + Orthophosphate (R12896, EC 3.6.1.-). Catalysed by ADP-ribose diphosphatase: nudF (LMOL312_1975).
- Prenol => Dimethylallyl phosphate. Prenol + ATP <=> Dimethylallyl phosphate + ADP (R12897, EC 2.7.1.-). Catalysed by hydroxyethylthiazole kinase: thiM (LMOL312_0314).

Compounds on the reference map, across all species
FAD; GTP; FMN; D-Ribulose 5-phosphate; Dimethylallyl diphosphate; Riboflavin; Ribitol; Reduced riboflavin; 5-Amino-6-(5'-phosphoribosylamino)uracil; 2,5-Diamino-6-(5-phospho-D-ribosylamino)pyrimidin-4(3H)-one; FADH2; Prenol; Lumichrome; Reduced FMN; Dimethylbenzimidazole; 6,7-Dimethyl-8-(D-ribityl)lumazine; 5-Amino-6-(5'-phospho-D-ribitylamino)uracil; 5-Amino-6-(1-D-ribitylamino)uracil; 7-Hydroxy-6-methyl-8-ribityllumazine; L-3,4-Dihydroxybutan-2-one 4-phosphate; 2-Amino-5-formylamino-6-(5-phospho-D-ribosylamino)pyrimidin-4(3H)-one; 2,5-Diamino-6-(5-phospho-D-ribitylamino)pyrimidin-4(3H)-one; Dimethylallyl phosphate; Prenylated FMNH2

Related pathways
- Pentose phosphate pathway; Pentose and glucuronate interconversions; Purine metabolism; Porphyrin metabolism; Terpenoid backbone biosynthesis
